# RNA biosynthesis > transcriptional regulation > C2C2 transcription factor superfamily > GATA trancription factor families > transcription factor (A/B-GATA)

Organism: Oryza brachyantha
Source: MapMan bin assignment (PLAZA 5.0)

Genes assigned to this bin (13):
- LOC102718272 (GATA transcription factor 23-like)
- LOC102712308 (GATA transcription factor 12)
- OB01G55040
- LOC102712858 (GATA transcription factor 23-like)
- LOC102706898 (GATA transcription factor 2-like)
- OB01G34710
- LOC102699851 (GATA transcription factor 12-like)
- OB02G43220
- LOC102712538 (GATA transcription factor 15)
- LOC102705525 (GATA transcription factor 5-like)
- OB02G18010
- OB07G16480
- OB06G26630

Identifier: 15.5.1.3.1
Parent bin: RNA biosynthesis > transcriptional regulation > C2C2 transcription factor superfamily > GATA trancription factor families
